One subsystem of Path2Models BMID000000142134, a genome-scale metabolic model of Paracoccidioides brasiliensis (strain ATCC MYA-826 / Pb01): 24 reactions and 38 genes.
The model assigns no subsystems; reactions are grouped by the KEGG pathway of their KEGG reaction, so a group may be only a fragment of its pathway. Arrows are two-way because the pipeline did not curate directions.

reaction | equation | compartment | EC | gene rule | PMID
10-Formyltetrahydrofolate:L-methionyl-tRNA N-formyltransferase | (6S)-5,6,7,8-tetrahydrofolate + N-formylmethionyl-tRNA(fMet) <-> 10-formyltetrahydrofolate(2-) + Met-tRNA(Met) | intracellular | 2.1.2.9 | PAAG_07632 | -
L-Methionine:tRNAMet ligase (AMP-forming) | H(+) + diphosphate(3-) + AMP + Met-tRNA(Met) <-> ATP + L-methionine zwitterion + tRNA(Met) | intracellular | 6.1.1.10 | PAAG_00338 or PAAG_00715 | -
L-Cysteine:tRNA(Cys) ligase (AMP-forming) | H(+) + ATP + L-cysteine zwitterion + tRNA(Cys) <-> diphosphate(3-) + AMP + L-cysteinyl-tRNA(Cys) | intracellular | 6.1.1.16 | PAAG_04193 | -
L-glutamate:tRNA(Glu) ligase (AMP-forming) | ATP + L-glutamate + tRNA(Glu) <-> diphosphate(3-) + AMP + L-glutamyl-tRNA(Glu) | intracellular | 6.1.1.17, 6.1.1.24 | PAAG_02071 or PAAG_06631 | -
Glu-tRNA(Gln):L-glutamine amido-ligase(ADP-forming) | H2O + ATP + L-glutamine zwitterion + L-glutamyl-tRNA(Glu) <-> 2 H(+) + ADP + L-glutamate + Gln-tRNA(Gln) + phosphate | intracellular | 6.3.5.7 | PAAG_01542 or PAAG_01970 | -
L-Glutamine:tRNA(Gln) ligase (AMP-forming) | H(+) + diphosphate(3-) + AMP + Gln-tRNA(Gln) <-> ATP + L-glutamine zwitterion + tRNA(Gln) | intracellular | 6.1.1.18 | PAAG_03572 | -
Asp-tRNA(Asn):L-glutamine amido-ligase (ADP-forming) | H2O + ATP + L-glutamine zwitterion + L-aspartyl-tRNA(Asn) <-> 2 H(+) + ADP + L-glutamate + Asn-tRNA(Asn) + phosphate | intracellular | 6.3.5.6 | PAAG_01542 or PAAG_01970 | -
L-Asparagine:tRNA(Asn) ligase (AMP-forming) | H(+) + diphosphate(3-) + AMP + Asn-tRNA(Asn) <-> L-asparagine zwitterion + ATP + tRNA(Asn) | intracellular | 6.1.1.22 | PAAG_02251 | -
L-Isoleucine:tRNA(Ile) ligase (AMP-forming) | H(+) + diphosphate(3-) + AMP + L-isoleucyl-tRNA(Ile) <-> L-isoleucine zwitterion + ATP + tRNA(Ile) | intracellular | 6.1.1.5 | PAAG_07105 or PAAG_08556 | -
L-Histidine:tRNA(His) ligase (AMP-forming) | H(+) + diphosphate(3-) + AMP + L-histidyl-tRNA(His) <-> L-histidine zwitterion + ATP + tRNA(His) | intracellular | 6.1.1.21 | PAAG_07028 | -
L-Phenylalanine:tRNA(Ala) ligase (AMP-forming) | H(+) + diphosphate(3-) + AMP + L-phenylalanyl-tRNA(Phe) <-> ATP + tRNA(Phe) + L-phenylalanine | intracellular | 6.1.1.20 | PAAG_01786 or PAAG_05806 or PAAG_06254 | -
L-Arginine:tRNA(Arg) ligase (AMP-forming) | 2 H(+) + diphosphate(3-) + AMP + Arg-tRNA(Arg) <-> ATP + L-argininium(1+) + tRNA(Arg) | intracellular | 6.1.1.19 | PAAG_00150 or PAAG_04113 | -
glycine:tRNA(Gly) ligase (AMP-forming) | H(+) + diphosphate(3-) + AMP + glycyl-tRNA(Gly) <-> glycine + ATP + tRNA(Gly) | intracellular | 6.1.1.14 | PAAG_07349 | -
L-Aspartate:tRNA(Asp) ligase (AMP-forming) | ATP + L-aspartate(1-) + tRNA(Asp) <-> diphosphate(3-) + AMP + L-aspartyl-tRNA(Asn) | intracellular | 6.1.1.12, 6.1.1.23 | PAAG_03187 or PAAG_05117 or PAAG_05664 | -
L-Serine:tRNA(Ser) ligase (AMP-forming) | H(+) + diphosphate(3-) + AMP + L-seryl-tRNA(Ser) <-> ATP + L-serine + tRNA(Ser) | intracellular | 6.1.1.11 | PAAG_07145 or PAAG_08702 | -
L-serine:tRNASec ligase (AMP-forming) | H(+) + ATP + L-serine + tRNA(Sec) <-> diphosphate(3-) + AMP + L-seryl-tRNA(Sec) | intracellular | 6.1.1.11 | PAAG_07145 or PAAG_08702 | -
L-Valine:tRNAVal ligase (AMP-forming) | H(+) + diphosphate(3-) + AMP + L-valyl-tRNA(Val) <-> L-valine zwitterion + ATP + tRNA(Val) | intracellular | 6.1.1.9 | PAAG_04742 | -
L-Alanine:tRNA(Ala) ligase (AMP-forming) | H(+) + diphosphate(3-) + AMP + Ala-tRNA(Ala) <-> ATP + L-alanine zwitterion + tRNA(Ala) | intracellular | 6.1.1.7 | PAAG_01777 | -
L-Lysine:tRNALys ligase (AMP-forming) | H(+) + ATP + L-lysinium(1+) + MNXM95609 <-> diphosphate(3-) + AMP + L-lysyl-tRNA(Lys) | intracellular | 6.1.1.6 | PAAG_00946 or PAAG_08172 | -
L-Leucine:tRNA(Leu) ligase (AMP-forming) | H(+) + diphosphate(3-) + AMP + Leu-tRNA(Leu) <-> L-leucine zwitterion + ATP + tRNA(Leu) | intracellular | 6.1.1.4 | PAAG_03595 or PAAG_05015 | -
L-Threonine:tRNA(Thr) ligase (AMP-forming) | H(+) + diphosphate(3-) + AMP + L-threonyl-tRNA(Thr) <-> L-threonine zwitterion + ATP + tRNA(Thr) | intracellular | 6.1.1.3 | PAAG_05103 or PAAG_05289 | -
L-Tryptophan -tRNA(Trp) ligase (AMP-forming) | H(+) + diphosphate(3-) + AMP + L-tryptophyl-tRNA(Trp) <-> ATP + tRNA(Trp) + L-tryptophan zwitterion | intracellular | 6.1.1.2 | PAAG_00107 or PAAG_01181 | -
L-Tyrosine:tRNA(Tyr) ligase (AMP-forming) | H(+) + diphosphate(3-) + AMP + L-tyrosyl-tRNA(Tyr) <-> ATP + L-tyrosine zwitterion + tRNA(Tyr) | intracellular | 6.1.1.1 | PAAG_01141 or PAAG_08716 | -
L-proline:tRNA(Pro) ligase (AMP-forming) | H(+) + diphosphate(3-) + AMP + L-prolyl-tRNA(Pro) <-> L-proline + ATP + tRNA(Pro) | intracellular | 6.1.1.15 | PAAG_03048 or PAAG_03951 | -

Subsystem: Aminoacyl-tRNA biosynthesis